# Steroid biosynthesis - Myroides odoratimimus
KEGG pathway mod00100
Organism: Myroides odoratimimus (Prokaryotes > Bacteria > Bacteroidota > Myroides)
The steps and any description are KEGG's general ones. This genome's genes are matched to them by orthology.
Class: Metabolism > Lipid metabolism

Reactions
* Delta7-Avenasterol => 5-Dehydroavenasterol. Delta7-Avenasterol + 2 Ferrocytochrome b5 + Oxygen + 2 H+ <=> 5-Dehydroavenasterol + 2 Ferricytochrome b5 + 2 H2O (R07486, EC 1.14.19.20). Catalysed by Delta7-sterol 5-desaturase: AS202_13795.
* Episterol => 5-Dehydroepisterol. Episterol + 2 Ferrocytochrome b5 + Oxygen + 2 H+ <=> 5-Dehydroepisterol + 2 Ferricytochrome b5 + 2 H2O (R07491, EC 1.14.19.20). Catalysed by Delta7-sterol 5-desaturase: AS202_13795.
* Lathosterol => 7-Dehydrocholesterol. Lathosterol + 2 Ferrocytochrome b5 + Oxygen + 2 H+ <=> 7-Dehydrocholesterol + 2 Ferricytochrome b5 + 2 H2O (R07215, EC 1.14.19.20). Catalysed by Delta7-sterol 5-desaturase: AS202_13795.
* Episterol => 5,7,24(28)-Ergostatrienol. Episterol + 2 Ferrocytochrome b5 + Oxygen + 2 H+ <=> 5,7,24(28)-Ergostatrienol + 2 Ferricytochrome b5 + 2 H2O (R07505). Catalysed by Delta7-sterol 5-desaturase: AS202_13795.
